Biosynthesis of unsaturated fatty acids - Erwinia pyrifoliae DSM 12163
KEGG pathway epr01040
Organism: Erwinia pyrifoliae DSM 12163 (Prokaryotes > Bacteria > Enterobacteria > Erwinia)
Genes are placed on KEGG's reference pathway by orthology. The organism may not use every step.
Class: Metabolism > Lipid metabolism

[Reactions]
Palmitoyl-CoA => Hexadecanoic acid. Palmitoyl-CoA + H2O <=> CoA + Hexadecanoic acid (R01274, EC 3.1.2.2, 3.1.2.20, 3.1.2.-). Catalysed by acyl-CoA thioesterase I: tesA (EPYR_02776); acyl-CoA thioesterase II: tesB (EPYR_02824); acyl-CoA thioesterase: yciA (EPYR_01790).
